L-methionine biosynthesis via salvage pathway in Shewanella psychrophila

Class: Amino-acid biosynthesis. Proteins placed by automatic annotation (unreviewed entries).

Sub-pathway: S-methyl-5-thio-alpha-D-ribose 1-phosphate from S-methyl-5'-thioadenosine (hydrolase route)
Step 1 of 2: adenosylhomocysteine nucleosidase (EC 3.2.2.9); methylthioadenosine nucleosidase (EC 3.2.2.16). Genes: mtnN (Sps_02459, A0A1S6HQ14)
  S-methyl-5'-thioadenosine + H2O = 5-(methylsulfanyl)-D-ribose + adenine [RHEA:13617]
  S-adenosyl-L-homocysteine + H2O = S-(5-deoxy-D-ribos-5-yl)-L-homocysteine + adenine [RHEA:17805]
  5'-deoxyadenosine + H2O = 5-deoxy-D-ribose + adenine [RHEA:29859]

Sub-pathway: L-methionine from S-methyl-5-thio-alpha-D-ribose 1-phosphate
Step 3 of 6: acireductone synthase (EC 3.1.3.77). Genes: mtnC (Sps_05603, A0A1S6HYI9)
  5-methylsulfanyl-2,3-dioxopentyl phosphate + H2O = 1,2-dihydroxy-5-(methylsulfanyl)pent-1-en-3-one + phosphate [RHEA:21700]
